One subsystem of Roseitalea-porphyridii (paromita98/RECONSTRUCTION-OF-GENOME-SCALE-METABOLIC-MODEL), a genome-scale metabolic model of Roseitalea porphyridii: 10 reactions.

reaction | equation | compartment | EC | gene rule | PMID
3alpha-Hydroxy-5beta-cholanate:NAD+ oxidoreductase | NAD + Lithocholate ⇌ H+ + NADH + 3-Oxo-5beta-cholanate | cytosol | 1.1.1.52 | - | -
3beta-hydroxycholanate 3-dehydrogenase (NAD+) forming isoLCA | NAD + Isolithocholate ⇌ H+ + NADH + 3-Oxo-5beta-cholanate | cytosol | 1.1.1.391 | - | -
3beta-hydroxycholanate 3-dehydrogenase (NADP+) forming isoLCA | NADP + Isolithocholate ⇌ H+ + NADPH + 3-Oxo-5beta-cholanate | cytosol | 1.1.1.393 | - | -
3,7,12-trioxo-5beta-cholanate dehydrogenase | NAD + Cholate ⇌ H+ + NADH + (5beta,7alpha,12alpha)-7,12-dihydroxy-3-oxocholan-24-oate | cytosol | 1.1.1.52 | - | -
3beta-hydroxysteroid dehydrogenase | H+ + NADH + (5beta,7alpha,12alpha)-7,12-dihydroxy-3-oxocholan-24-oate ⇌ NAD + (3beta,5beta,7alpha,12alpha)-3,7,12-trihydroxycholan-24-oate | cytosol | 1.1.1.391 | - | -
3beta-hydroxycholanate 3-dehydrogenase (NAD+) forming isoDCA | NAD + 3beta,12alpha-dihydroxy-5beta-cholan-24-oate ⇌ H+ + NADH + (5beta,12alpha)-12-hydroxy-3-oxocholan-24-oate | cytosol | - | - | -
3alpha-hydroxycholanate dehydrogenase (NAD+) utilizing DCA | NAD + Deoxycholate ⇌ H+ + NADH + (5beta,12alpha)-12-hydroxy-3-oxocholan-24-oate | cytosol | 1.1.1.52 | - | -
3beta-hydroxycholanate 3-dehydrogenase (NADP+) forming isoDCA | NADP + 3beta,12alpha-dihydroxy-5beta-cholan-24-oate ⇌ H+ + NADPH + (5beta,12alpha)-12-hydroxy-3-oxocholan-24-oate | cytosol | 1.1.1.393 | - | -
3-alpha hydroxysteroid dehydrogenase, NAD+ dependent | NAD [cytosol] + Cholate [extracellular space] ⇌ H+ [cytosol] + NADH [cytosol] + (5beta,7alpha,12alpha)-7,12-dihydroxy-3-oxocholan-24-oate [extracellular space] | several | 1.1.1.52 | - | -
3-beta hydroxysteroid dehydrogenase, NAD+ dependent | H+ [cytosol] + NADH [cytosol] + (5beta,7alpha,12alpha)-7,12-dihydroxy-3-oxocholan-24-oate [extracellular space] ⇌ NAD [cytosol] + (3beta,5beta,7alpha,12alpha)-3,7,12-trihydroxycholan-24-oate [extracellular space] | several | 1.1.1.391 | - | -

Subsystem: bile acids 3-O-epimerization